One subsystem of AGORA2 Lactococcus lactis subsp lactis Il1403, a genome-scale metabolic model of Lactococcus lactis subsp lactis Il1403, version 2.01: 106 reactions and 6 genes.
Reactions are grouped by the subsystem they have in other AGORA2 strains.

1. 3-oxoacyl-[acyl-carrier-protein] synthase (n-C12:1), EC 2.3.1.41
   cis-dec-3-enoyl-[acyl-carrier protein] (n-C10:1) + H+ + Malonyl-[acyl-carrier protein] → 3-oxo-cis-dodec-5-enoyl-[acyl-carrier protein] + acyl carrier protein + CO2  (cytoplasm)

2. 3-oxoacyl-[acyl-carrier-protein] synthase (n-C16:1), EC 2.3.1.41
   H+ + Malonyl-[acyl-carrier protein] + cis-tetradec-7-enoyl-[acyl-carrier protein] (n-C14:1) → 3-oxo-cis-palm-9-eoyl-[acyl-carrier protein] + acyl carrier protein + CO2  (cytoplasm)

3. 3-oxoacyl-[acyl-carrier-protein] synthase (n-C18:1), EC 2.3.1.41
   H+ + cis-hexadec-9-enoyl-[acyl-carrier protein] (n-C16:1) + Malonyl-[acyl-carrier protein] → 3-oxo-cis-vacc-11-enoyl-[acyl-carrier protein] + acyl carrier protein + CO2  (cytoplasm)

4. 2-methylpropionyl-ACPmalonyl-[acyl-carrier-protein] C-acyltransferase (decarboxylating), EC 2.3.1.41
   2-methylpropionyl-ACP,isobutyryl-ACP + H+ + Malonyl-[acyl-carrier protein] → 4-methyl-3-oxo-pentanoyl-ACP + acyl carrier protein + CO2  (cytoplasm)
   Genes: g.613.peg.2215 and g.613.peg.2090
   MetaNetX MNXR47568

5. 4-methyl-3-oxo-pentanoyl-ACPNADP+ oxidoreductase, EC 1.1.1.100
   4-methyl-3-oxo-pentanoyl-ACP + H+ + NADPH ⇌ 4-methyl-3-hydroxy-pentanoyl-ACP + NADP+  (cytoplasm)
   Genes: g.613.peg.2237
   MetaNetX MNXR27684

6. 3-methylbutanoyl-ACPmalonyl-[acyl-carrier-protein] C-acyltransferase (decarboxylating), EC 2.3.1.41
   3-methylbutanoyl-ACP,isovaleryl-ACP + H+ + Malonyl-[acyl-carrier protein] → 5-methyl-3-oxo-hexanoyl-ACP + acyl carrier protein + CO2  (cytoplasm)
   Genes: g.613.peg.2215 and g.613.peg.2090
   MetaNetX MNXR47561

7. 5-methyl-3-oxo-hexanoyl-ACPNADP+ oxidoreductase, EC 1.1.1.100
   5-methyl-3-oxo-hexanoyl-ACP + H+ + NADPH ⇌ 5-methyl-3-hydroxy-hexanoyl-ACP + NADP+  (cytoplasm)
   Genes: g.613.peg.2237
   MetaNetX MNXR27659

8. 5-methyl-3-hydroxy-hexanoyl-ACP hydro-lyase, EC 4.2.1.59
   5-methyl-3-hydroxy-hexanoyl-ACP → 5-methyl-trans-hex-2-enoyl-ACP + H2O  (cytoplasm)
   MetaNetX MNXR27660

9. 5-methyl-trans-hex-2-enoyl-ACPNAD+ oxidoreductase (A-specific), EC 1.3.1.9
   5-methyl-trans-hex-2-enoyl-ACP + H+ + NADH → 5-methyl-hexanoyl-ACP + NAD+  (cytoplasm)
   Genes: g.613.peg.1207
   MetaNetX MNXR27713

10. 5-methyl-hexanoyl-ACPmalonyl-[acyl-carrier-protein] C-acyltransferase (decarboxylating), EC 2.3.1.41
   5-methyl-hexanoyl-ACP + H+ + Malonyl-[acyl-carrier protein] → 7-methyl-3-oxo-octanoyl-ACP + acyl carrier protein + CO2  (cytoplasm)
   Genes: g.613.peg.2215 and g.613.peg.2090
   MetaNetX MNXR47562

11. 7-methyl-3-oxo-octanoyl-ACPNADP+ oxidoreductase, EC 1.1.1.100
   7-methyl-3-oxo-octanoyl-ACP + H+ + NADPH ⇌ 7-methyl-3-hydroxy-octanoyl-ACP + NADP+  (cytoplasm)
   Genes: g.613.peg.2237
   MetaNetX MNXR27663

12. 7-methyl-3-hydroxy-octanoyl-ACP hydro-lyase, EC 4.2.1.59
   7-methyl-3-hydroxy-octanoyl-ACP → 7-methyl-trans-oct-2-enoyl-ACP + H2O  (cytoplasm)
   MetaNetX MNXR27664

13. 7-methyl-trans-oct-2-enoyl-ACPNAD+ oxidoreductase (A-specific), EC 1.3.1.9
   7-methyl-trans-oct-2-enoyl-ACP + H+ + NADH → 7-methyl-octanoyl-ACP + NAD+  (cytoplasm)
   Genes: g.613.peg.1207
   MetaNetX MNXR27714

14. 7-methyl-octanoyl-ACPmalonyl-[acyl-carrier-protein] C-acyltransferase (decarboxylating), EC 2.3.1.41
   7-methyl-octanoyl-ACP + H+ + Malonyl-[acyl-carrier protein] → 9-methyl-3-oxo-decanoyl-ACP + acyl carrier protein + CO2  (cytoplasm)
   Genes: g.613.peg.2215 and g.613.peg.2090
   MetaNetX MNXR47563

15. 9-methyl-3-oxo-decanoyl-ACPNADP+ oxidoreductase, EC 1.1.1.100
   9-methyl-3-oxo-decanoyl-ACP + H+ + NADPH ⇌ 9-methyl-3-hydroxy-decanoyl-ACP + NADP+  (cytoplasm)
   Genes: g.613.peg.2237
   MetaNetX MNXR27667

16. 9-methyl-3-hydroxy-decanoyl-ACP hydro-lyase, EC 4.2.1.59
   9-methyl-3-hydroxy-decanoyl-ACP → 9-methyl-trans-dec-2-enoyl-ACP + H2O  (cytoplasm)
   MetaNetX MNXR27668

17. 9-methyl-trans-dec-2-enoyl-ACPNAD+ oxidoreductase (A-specific), EC 1.3.1.9
   9-methyl-trans-dec-2-enoyl-ACP + H+ + NADH → 9-methyl-decanoyl-ACP + NAD+  (cytoplasm)
   Genes: g.613.peg.1207
   MetaNetX MNXR27715

18. 9-methyl-decanoyl-ACPmalonyl-[acyl-carrier-protein] C-acyltransferase (decarboxylating), EC 2.3.1.41
   9-methyl-decanoyl-ACP + H+ + Malonyl-[acyl-carrier protein] → 11-methyl-3-oxo-dodecanoyl-ACP + acyl carrier protein + CO2  (cytoplasm)
   Genes: g.613.peg.2215 and g.613.peg.2090
   MetaNetX MNXR47564

19. 11-methyl-3-oxo-dodecanoyl-ACPNADP+ oxidoreductase, EC 1.1.1.100
   11-methyl-3-oxo-dodecanoyl-ACP + H+ + NADPH ⇌ 11-methyl-3-hydroxy-dodecanoyl-ACP + NADP+  (cytoplasm)
   Genes: g.613.peg.2237
   MetaNetX MNXR27671

20. 11-methyl-3-hydroxy-dodecanoyl-ACP hydro-lyase, EC 4.2.1.59
   11-methyl-3-hydroxy-dodecanoyl-ACP → 11-methyl-trans-dodec-2-enoyl-ACP + H2O  (cytoplasm)
   MetaNetX MNXR27672

21. 11-methyl-trans-dodec-2-enoyl-ACPNAD+ oxidoreductase (A-specific), EC 1.3.1.9
   11-methyl-trans-dodec-2-enoyl-ACP + H+ + NADH → 11-methyl-dodecanoyl-ACP + NAD+  (cytoplasm)
   Genes: g.613.peg.1207
   MetaNetX MNXR27716

22. 11-methyl-dodecanoyl-ACPmalonyl-[acyl-carrier-protein] C-acyltransferase (decarboxylating), EC 2.3.1.41
   11-methyl-dodecanoyl-ACP + H+ + Malonyl-[acyl-carrier protein] → 13-methyl-3-oxo-tetra-decanoyl-ACP + acyl carrier protein + CO2  (cytoplasm)
   Genes: g.613.peg.2215 and g.613.peg.2090
   MetaNetX MNXR47565

23. 13-methyl-3-oxo-tetra-decanoyl-ACPNADP+ oxidoreductase, EC 1.1.1.100
   13-methyl-3-oxo-tetra-decanoyl-ACP + H+ + NADPH ⇌ 13-methyl-3-hydroxy-tetra-decanoyl-ACP + NADP+  (cytoplasm)
   Genes: g.613.peg.2237
   MetaNetX MNXR27675

24. 13-methyl-3-hydroxy-tetra-decanoyl-ACP hydro-lyase, EC 4.2.1.59
   13-methyl-3-hydroxy-tetra-decanoyl-ACP → 13-methyl-trans-tetra-dec-2-enoyl-ACP + H2O  (cytoplasm)
   MetaNetX MNXR27676

25. 13-methyl-trans-tetra-dec-2-enoyl-ACPNAD+ oxidoreductase (A-specific), EC 1.3.1.9
   13-methyl-trans-tetra-dec-2-enoyl-ACP + H+ + NADH → 13-methyl-tetra-decanoyl-ACP + NAD+  (cytoplasm)
   Genes: g.613.peg.1207
   MetaNetX MNXR27717

26. 13-methyl-tetra-decanoyl-ACPmalonyl-[acyl-carrier-protein] C-acyltransferase (decarboxylating), EC 2.3.1.41
   13-methyl-tetra-decanoyl-ACP + H+ + Malonyl-[acyl-carrier protein] → 15-methyl-3-oxo-hexa-decanoyl-ACP + acyl carrier protein + CO2  (cytoplasm)
   Genes: g.613.peg.2090 and g.613.peg.2215
   MetaNetX MNXR47566

27. 15-methyl-3-oxo-hexa-decanoyl-ACPNADP+ oxidoreductase, EC 1.1.1.100
   15-methyl-3-oxo-hexa-decanoyl-ACP + H+ + NADPH ⇌ 15-methyl-3-hydroxy-hexa-decanoyl-ACP + NADP+  (cytoplasm)
   Genes: g.613.peg.2237
   MetaNetX MNXR27679

28. 15-methyl-3-hydroxy-hexa-decanoyl-ACP hydro-lyase, EC 4.2.1.59
   15-methyl-3-hydroxy-hexa-decanoyl-ACP → 15-methyl-trans-hexa-dec-2-enoyl-ACP + H2O  (cytoplasm)
   MetaNetX MNXR27680

29. 15-methyl-trans-hexa-dec-2-enoyl-ACPNAD+ oxidoreductase (A-specific), EC 1.3.1.9
   15-methyl-trans-hexa-dec-2-enoyl-ACP + H+ + NADH → 15-methyl-hexa-decanoyl-ACP + NAD+  (cytoplasm)
   Genes: g.613.peg.1207
   MetaNetX MNXR27718

30. 4-methyl-3-oxo-hexanoyl-ACPmalonyl-[acyl-carrier-protein] C-acyltransferase (decarboxylating), EC 2.3.1.41
   2-methylbutanoyl-ACP,2-methylbutyryl-ACP + H+ + Malonyl-[acyl-carrier protein] → 4-methyl-3-oxo-hexanoyl-ACP + acyl carrier protein + CO2  (cytoplasm)
   Genes: g.613.peg.2215 and g.613.peg.2090
   MetaNetX MNXR47554

31. 4-methyl-3-oxo-hexanoyl-ACPNADP+ oxidoreductase, EC 1.1.1.100
   4-methyl-3-oxo-hexanoyl-ACP + H+ + NADPH ⇌ 4-methyl-3-hydroxy-hexanoyl-ACP + NADP+  (cytoplasm)
   Genes: g.613.peg.2237
   MetaNetX MNXR27634

32. 4-methyl-3-hydroxy-hexanoyl-ACP hydro-lyase, EC 4.2.1.59
   4-methyl-3-hydroxy-hexanoyl-ACP → 4-methyl-trans-hex-2-enoyl-ACP + H2O  (cytoplasm)
   MetaNetX MNXR27635

33. 4-methyl-trans-hex-2-enoyl-ACPNAD+ oxidoreductase (A-specific), EC 1.3.1.9
   4-methyl-trans-hex-2-enoyl-ACP + H+ + NADH → 4-methyl-hexanoyl-ACP + NAD+  (cytoplasm)
   Genes: g.613.peg.1207
   MetaNetX MNXR27707

34. 4-methyl-hexanoyl-ACPmalonyl-[acyl-carrier-protein] C-acyltransferase (decarboxylating), EC 2.3.1.41
   4-methyl-hexanoyl-ACP + H+ + Malonyl-[acyl-carrier protein] → 6-methyl-3-oxo-octanoyl-ACP + acyl carrier protein + CO2  (cytoplasm)
   Genes: g.613.peg.2090 and g.613.peg.2215
   MetaNetX MNXR47555

35. 6-methyl-3-oxo-octanoyl-ACPNADP+ oxidoreductase, EC 1.1.1.100
   6-methyl-3-oxo-octanoyl-ACP + H+ + NADPH ⇌ 6-methyl-3-hydroxy-octanoyl-ACP + NADP+  (cytoplasm)
   Genes: g.613.peg.2237
   MetaNetX MNXR27638

36. 6-methyl-3-hydroxy-octanoyl-ACP hydro-lyase, EC 4.2.1.59
   6-methyl-3-hydroxy-octanoyl-ACP → 6-methyl-trans-oct-2-enoyl-ACP + H2O  (cytoplasm)
   MetaNetX MNXR27639

37. 6-methyl-trans-oct-2-enoyl-ACPNAD+ oxidoreductase (A-specific), EC 1.3.1.9
   6-methyl-trans-oct-2-enoyl-ACP + H+ + NADH → 6-methyl-octanoyl-ACP + NAD+  (cytoplasm)
   Genes: g.613.peg.1207
   MetaNetX MNXR27708

38. 6-methyl-octanoyl-ACPmalonyl-[acyl-carrier-protein] C-acyltransferase (decarboxylating), EC 2.3.1.41
   6-methyl-octanoyl-ACP + H+ + Malonyl-[acyl-carrier protein] → 8-methyl-3-oxo-decanoyl-ACP + acyl carrier protein + CO2  (cytoplasm)
   Genes: g.613.peg.2215 and g.613.peg.2090
   MetaNetX MNXR47556

39. 8-methyl-3-oxo-decanoyl-ACPNADP+ oxidoreductase, EC 1.1.1.100
   8-methyl-3-oxo-decanoyl-ACP + H+ + NADPH ⇌ 8-methyl-3-hydroxy-decanoyl-ACP + NADP+  (cytoplasm)
   Genes: g.613.peg.2237
   MetaNetX MNXR27642

40. 8-methyl-3-hydroxy-decanoyl-ACP hydro-lyase, EC 4.2.1.59
   8-methyl-3-hydroxy-decanoyl-ACP → 8-methyl-trans-dec-2-enoyl-ACP + H2O  (cytoplasm)
   MetaNetX MNXR27643

41. 8-methyl-trans-dec-2-enoyl-ACPNAD+ oxidoreductase (A-specific), EC 1.3.1.9
   8-methyl-trans-dec-2-enoyl-ACP + H+ + NADH → 8-methyl-decanoyl-ACP + NAD+  (cytoplasm)
   Genes: g.613.peg.1207
   MetaNetX MNXR27709

42. 8-methyl-decanoyl-ACPmalonyl-[acyl-carrier-protein] C-acyltransferase (decarboxylating), EC 2.3.1.41
   8-methyl-decanoyl-ACP + H+ + Malonyl-[acyl-carrier protein] → 10-methyl-3-oxo-dodecanoyl-ACP + acyl carrier protein + CO2  (cytoplasm)
   Genes: g.613.peg.2090 and g.613.peg.2215
   MetaNetX MNXR47557

43. 10-methyl-3-oxo-dodecanoyl-ACPNADP+ oxidoreductase, EC 1.1.1.100
   10-methyl-3-oxo-dodecanoyl-ACP + H+ + NADPH ⇌ 10-methyl-3-hydroxy-dodecanoyl-ACP + NADP+  (cytoplasm)
   Genes: g.613.peg.2237
   MetaNetX MNXR27646

44. 10-methyl-3-hydroxy-dodecanoyl-ACP hydro-lyase, EC 4.2.1.59
   10-methyl-3-hydroxy-dodecanoyl-ACP → 10-methyl-trans-dodec-2-enoyl-ACP + H2O  (cytoplasm)
   MetaNetX MNXR27647

45. 10-methyl-trans-dodec-2-enoyl-ACPNAD+ oxidoreductase (A-specific), EC 1.3.1.9
   10-methyl-trans-dodec-2-enoyl-ACP + H+ + NADH → 10-methyl-dodecanoyl-ACP + NAD+  (cytoplasm)
   Genes: g.613.peg.1207
   MetaNetX MNXR27710

46. 10-methyl-dodecanoyl-ACPmalonyl-[acyl-carrier-protein] C-acyltransferase (decarboxylating), EC 2.3.1.41
   10-methyl-dodecanoyl-ACP + H+ + Malonyl-[acyl-carrier protein] → 12-methyl-3-oxo-tetra-decanoyl-ACP + acyl carrier protein + CO2  (cytoplasm)
   Genes: g.613.peg.2090 and g.613.peg.2215
   MetaNetX MNXR47558

47. 12-methyl-3-oxo-tetra-decanoyl-ACPNADP+ oxidoreductase, EC 1.1.1.100
   12-methyl-3-oxo-tetra-decanoyl-ACP + H+ + NADPH ⇌ 12-methyl-3-hydroxy-tetra-decanoyl-ACP + NADP+  (cytoplasm)
   Genes: g.613.peg.2237
   MetaNetX MNXR27650

48. 12-methyl-3-hydroxy-tetra-decanoyl-ACP hydro-lyase, EC 4.2.1.59
   12-methyl-3-hydroxy-tetra-decanoyl-ACP → 12-methyl-trans-tetra-dec-2-enoyl-ACP + H2O  (cytoplasm)
   MetaNetX MNXR27651

49. 12-methyl-trans-tetra-dec-2-enoyl-ACPNAD+ oxidoreductase (A-specific), EC 1.3.1.9
   12-methyl-trans-tetra-dec-2-enoyl-ACP + H+ + NADH → 12-methyl-tetra-decanoyl-ACP + NAD+  (cytoplasm)
   Genes: g.613.peg.1207
   MetaNetX MNXR27711

50. 12-methyl-tetra-decanoyl-ACPmalonyl-[acyl-carrier-protein] C-acyltransferase (decarboxylating), EC 2.3.1.41
   12-methyl-tetra-decanoyl-ACP + H+ + Malonyl-[acyl-carrier protein] → 14-methyl-3-oxo-hexa-decanoyl-ACP + acyl carrier protein + CO2  (cytoplasm)
   Genes: g.613.peg.2090 and g.613.peg.2215
   MetaNetX MNXR47559

51. 14-methyl-3-oxo-hexa-decanoyl-ACPNADP+ oxidoreductase, EC 1.1.1.100
   14-methyl-3-oxo-hexa-decanoyl-ACP + H+ + NADPH ⇌ 14-methyl-3-hydroxy-hexa-decanoyl-ACP + NADP+  (cytoplasm)
   Genes: g.613.peg.2237
   MetaNetX MNXR27654

52. 14-methyl-3-hydroxy-hexa-decanoyl-ACP hydro-lyase, EC 4.2.1.59
   14-methyl-3-hydroxy-hexa-decanoyl-ACP → 14-methyl-trans-hexa-dec-2-enoyl-ACP + H2O  (cytoplasm)
   MetaNetX MNXR27655

53. 14-methyl-trans-hexa-dec-2-enoyl-ACPNAD+ oxidoreductase (A-specific), EC 1.3.1.9
   14-methyl-trans-hexa-dec-2-enoyl-ACP + H+ + NADH → 14-methyl-hexa-decanoyl-ACP + NAD+  (cytoplasm)
   Genes: g.613.peg.1207
   MetaNetX MNXR27712

54. enoyl-[acyl-carrier-protein] reductase (NADH) (n-C10:0), EC 1.3.1.9
   H+ + NADH + trans-Dec-2-enoyl-[acyl-carrier protein] → Decanoyl-ACP (n-C10:0ACP) + NAD+  (cytoplasm)
   Genes: g.613.peg.1207
   MetaNetX MNXR68768

55. 3-oxoacyl-[acyl-carrier-protein] synthase (n-C12:0), EC 2.3.1.41
   Decanoyl-ACP (n-C10:0ACP) + H+ + Malonyl-[acyl-carrier protein] → 3-Oxododecanoyl-[acyl-carrier protein] + acyl carrier protein + CO2  (cytoplasm)
   Genes: g.613.peg.2215 and g.613.peg.2090
   MetaNetX MNXR81381

56. 3-oxoacyl-[acyl-carrier-protein] reductase (n-C12:0), EC 1.1.1.100
   3-Oxododecanoyl-[acyl-carrier protein] + H+ + NADPH ⇌ (R)-3-Hydroxydodecanoyl-[acyl-carrier protein] + NADP+  (cytoplasm)
   Genes: g.613.peg.2237
   MetaNetX MNXR68184

57. 10-methyl-trans-undec-2-enoyl-ACPNAD+ oxidoreductase (A-specific), EC 1.3.1.9
   10-methyl-trans-undec-2-enoyl-ACP + H+ + NADH → 10-methyl-undecanoyl-ACP + NAD+  (cytoplasm)
   Genes: g.613.peg.1207
   MetaNetX MNXR27722

58. 10-methyl-undecanoyl-ACPmalonyl-[acyl-carrier-protein] C-acyltransferase (decarboxylating), EC 2.3.1.41
   10-methyl-undecanoyl-ACP + H+ + Malonyl-[acyl-carrier protein] → 12-methyl-3-oxo-tridecanoyl-ACP + acyl carrier protein + CO2  (cytoplasm)
   Genes: g.613.peg.2090 and g.613.peg.2215
   MetaNetX MNXR47572

59. 12-methyl-3-oxo-tridecanoyl-ACPNADP+ oxidoreductase, EC 1.1.1.100
   12-methyl-3-oxo-tridecanoyl-ACP + H+ + NADPH ⇌ 12-methyl-3-hydroxy-tridecanoyl-ACP + NADP+  (cytoplasm)
   Genes: g.613.peg.2237
   MetaNetX MNXR27700

60. enoyl-[acyl-carrier-protein] reductase (NADH) (n-C12:0), EC 1.3.1.9
   H+ + NADH + trans-Dodec-2-enoyl-[acyl-carrier protein] → Dodecanoyl-ACP (n-C12:0ACP) + NAD+  (cytoplasm)
   Genes: g.613.peg.1207
   MetaNetX MNXR68770

61. 3-oxoacyl-[acyl-carrier-protein] synthase (n-C14:0), EC 2.3.1.41
   Dodecanoyl-ACP (n-C12:0ACP) + H+ + Malonyl-[acyl-carrier protein] → 3-Oxotetradecanoyl-[acyl-carrier protein] + acyl carrier protein + CO2  (cytoplasm)
   Genes: g.613.peg.2215 and g.613.peg.2090
   MetaNetX MNXR81382

62. 3-oxoacyl-[acyl-carrier-protein] reductase (n-C14:0), EC 1.1.1.100
   3-Oxotetradecanoyl-[acyl-carrier protein] + H+ + NADPH ⇌ (R)-3-Hydroxytetradecanoyl-[acyl-carrier protein] + NADP+  (cytoplasm)
   Genes: g.613.peg.2237
   MetaNetX MNXR68185

63. enoyl-[acyl-carrier-protein] reductase (NADH) (n-C12:1), EC 1.3.1.9
   H+ + NADH + trans-3-cis-5-dodecenoyl-[acyl-carrier protein] → cis-dodec-5-enoyl-[acyl-carrier protein] (n-C12:1) + NAD+  (cytoplasm)

64. 3-oxoacyl-[acyl-carrier-protein] synthase (n-C14:1), EC 2.3.1.41
   cis-dodec-5-enoyl-[acyl-carrier protein] (n-C12:1) + H+ + Malonyl-[acyl-carrier protein] → 3-oxo-cis-myristol-7-eoyl-[acyl-carrier protein] + acyl carrier protein + CO2  (cytoplasm)

65. 12-methyl-trans-tridec-2-enoyl-ACPNAD+ oxidoreductase (A-specific), EC 1.3.1.9
   12-methyl-trans-tridec-2-enoyl-ACP + H+ + NADH → 12-methyl-tridecanoyl-ACP + NAD+  (cytoplasm)
   Genes: g.613.peg.1207
   MetaNetX MNXR27723

66. 12-methyl-tridecanoyl-ACPmalonyl-[acyl-carrier-protein] C-acyltransferase (decarboxylating), EC 2.3.1.41
   12-methyl-tridecanoyl-ACP + H+ + Malonyl-[acyl-carrier protein] → 14-methyl-3-oxo-pentadecanoyl-ACP + acyl carrier protein + CO2  (cytoplasm)
   Genes: g.613.peg.2090 and g.613.peg.2215
   MetaNetX MNXR47573

67. 14-methyl-3-oxo-pentadecanoyl-ACPNADP+ oxidoreductase, EC 1.1.1.100
   14-methyl-3-oxo-pentadecanoyl-ACP + H+ + NADPH ⇌ 14-methyl-3-hydroxy-pentadecanoyl-ACP + NADP+  (cytoplasm)
   Genes: g.613.peg.2237
   MetaNetX MNXR27704

68. enoyl-[acyl-carrier-protein] reductase (NADH) (n-C14:0), EC 1.3.1.9
   H+ + NADH + trans-Tetradec-2-enoyl-[acyl-carrier protein] → Myristoyl-ACP (n-C14:0ACP) + NAD+  (cytoplasm)
   Genes: g.613.peg.1207
   MetaNetX MNXR68773

69. 3-oxoacyl-[acyl-carrier-protein] synthase (n-C16:0), EC 2.3.1.41
   H+ + Malonyl-[acyl-carrier protein] + Myristoyl-ACP (n-C14:0ACP) → 3-Oxohexadecanoyl-[acyl-carrier protein] + acyl carrier protein + CO2  (cytoplasm)
   Genes: g.613.peg.2090 and g.613.peg.2215
   MetaNetX MNXR81383

70. 3-oxoacyl-[acyl-carrier-protein] reductase (n-C16:0), EC 1.1.1.100
   3-Oxohexadecanoyl-[acyl-carrier protein] + H+ + NADPH ⇌ R-3-hydroxypalmitoyl-[acyl-carrier protein] + NADP+  (cytoplasm)
   Genes: g.613.peg.2237
   MetaNetX MNXR68186

71. 14-methyl-trans-pentadec-2-enoyl-ACPNAD+ oxidoreductase (A-specific), EC 1.3.1.9
   14-methyl-trans-pentadec-2-enoyl-ACP + H+ + NADH → 14-methyl-pentadecanoyl-ACP + NAD+  (cytoplasm)
   Genes: g.613.peg.1207
   MetaNetX MNXR27724

72. enoyl-[acyl-carrier-protein] reductase (NADH) (n-C16:0), EC 1.3.1.9
   H+ + NADH + trans-Hexadec-2-enoyl-[acyl-carrier protein] → NAD+ + Palmitoyl-ACP (n-C16:0ACP)  (cytoplasm)
   Genes: g.613.peg.1207
   MetaNetX MNXR74372

73. 3-oxoacyl-[acyl-carrier-protein] synthase (n-C18:0), EC 2.3.1.41
   H+ + Malonyl-[acyl-carrier protein] + Palmitoyl-ACP (n-C16:0ACP) → 3-Oxooctadecanoyl-[acyl-carrier protein] + acyl carrier protein + CO2  (cytoplasm)
   Genes: g.613.peg.2090 and g.613.peg.2215
   MetaNetX MNXR79893

74. 3-oxoacyl-[acyl-carrier-protein] reductase (n-C18:0), EC 1.1.1.100
   3-Oxooctadecanoyl-[acyl-carrier protein] + H+ + NADPH ⇌ (R)-3-Hydroxyoctadecanoyl-[acyl-carrier protein] + NADP+  (cytoplasm)
   Genes: g.613.peg.2237
   MetaNetX MNXR27735

75. enoyl-[acyl-carrier-protein] reductase (NADH) (n-C18:0), EC 1.3.1.9
   H+ + NADH + trans-octadec-2-enoyl-[acyl-carrier protein] → NAD+ + Octadecanoyl-ACP (n-C18:0ACP)  (cytoplasm)
   Genes: g.613.peg.1207
   MetaNetX MNXR27738

76. enoyl-[acyl-carrier-protein] reductase (NADH) (n-C4:0), EC 1.3.1.9
   But-2-enoyl-[acyl-carrier protein] + H+ + NADH → Butyryl-ACP (n-C4:0ACP) + NAD+  (cytoplasm)
   Genes: g.613.peg.1207

77. 3-oxoacyl-[acyl-carrier-protein] synthase (n-C6:0), EC 2.3.1.41
   Butyryl-ACP (n-C4:0ACP) + H+ + Malonyl-[acyl-carrier protein] → 3-Oxohexanoyl-[acyl-carrier protein] + acyl carrier protein + CO2  (cytoplasm)
   Genes: g.613.peg.2215 and g.613.peg.2090
   MetaNetX MNXR81385

78. 3-oxoacyl-[acyl-carrier-protein] reductase (n-C6:0), EC 1.1.1.100
   3-Oxohexanoyl-[acyl-carrier protein] + H+ + NADPH ⇌ (R)-3-Hydroxyhexanoyl-[acyl-carrier protein] + NADP+  (cytoplasm)
   Genes: g.613.peg.2237
   MetaNetX MNXR68190

79. 4-methyl-trans-pent-2-enoyl-ACPNAD+ oxidoreductase (A-specific), EC 1.3.1.9
   4-methyl-trans-pent-2-enoyl-ACP + H+ + NADH → 4-methyl-pentanoyl-ACP + NAD+  (cytoplasm)
   Genes: g.613.peg.1207
   MetaNetX MNXR27719

80. 4-methyl-pentanoyl-ACPmalonyl-[acyl-carrier-protein] C-acyltransferase (decarboxylating), EC 2.3.1.41
   4-methyl-pentanoyl-ACP + H+ + Malonyl-[acyl-carrier protein] → 6-methyl-3-oxo-heptanoyl-ACP + acyl carrier protein + CO2  (cytoplasm)
   Genes: g.613.peg.2090 and g.613.peg.2215
   MetaNetX MNXR47569

81. 6-methyl-3-oxo-heptanoyl-ACPNADP+ oxidoreductase, EC 1.1.1.100
   6-methyl-3-oxo-heptanoyl-ACP + H+ + NADPH ⇌ 6-methyl-3-hydroxy-heptanoyl-ACP + NADP+  (cytoplasm)
   Genes: g.613.peg.2237
   MetaNetX MNXR27688

82. enoyl-[acyl-carrier-protein] reductase (NADH) (n-C6:0), EC 1.3.1.9
   H+ + NADH + trans-Hex-2-enoyl-[acyl-carrier protein] → Hexanoyl-ACP (n-C6:0ACP) + NAD+  (cytoplasm)
   Genes: g.613.peg.1207
   MetaNetX MNXR68780

83. 3-oxoacyl-[acyl-carrier-protein] synthase (n-C8:0), EC 2.3.1.41
   H+ + Hexanoyl-ACP (n-C6:0ACP) + Malonyl-[acyl-carrier protein] → 3-Oxooctanoyl-[acyl-carrier protein] + acyl carrier protein + CO2  (cytoplasm)
   Genes: g.613.peg.2215 and g.613.peg.2090
   MetaNetX MNXR81386

84. 3-oxoacyl-[acyl-carrier-protein] reductase (n-C8:0), EC 1.1.1.100
   3-Oxooctanoyl-[acyl-carrier protein] + H+ + NADPH ⇌ (R)-3-Hydroxyoctanoyl-[acyl-carrier protein] + NADP+  (cytoplasm)
   Genes: g.613.peg.2237
   MetaNetX MNXR68191

85. 6-methyl-trans-hept-2-enoyl-ACPNAD+ oxidoreductase (A-specific), EC 1.3.1.9
   6-methyl-trans-hept-2-enoyl-ACP + H+ + NADH → 6-methyl-heptanoyl-ACP + NAD+  (cytoplasm)
   Genes: g.613.peg.1207
   MetaNetX MNXR27720

86. 6-methyl-heptanoyl-ACPmalonyl-[acyl-carrier-protein] C-acyltransferase (decarboxylating), EC 2.3.1.41
   6-methyl-heptanoyl-ACP + H+ + Malonyl-[acyl-carrier protein] → 8-methyl-3-oxo-nonanoyl-ACP + acyl carrier protein + CO2  (cytoplasm)
   Genes: g.613.peg.2090 and g.613.peg.2215
   MetaNetX MNXR47570

87. 8-methyl-3-oxo-nonanoyl-ACPNADP+ oxidoreductase, EC 1.1.1.100
   8-methyl-3-oxo-nonanoyl-ACP + H+ + NADPH ⇌ 8-methyl-3-hydroxy-nonanoyl-ACP + NADP+  (cytoplasm)
   Genes: g.613.peg.2237
   MetaNetX MNXR27692

88. enoyl-[acyl-carrier-protein] reductase (NADH) (n-C8:0), EC 1.3.1.9
   H+ + NADH + trans-Oct-2-enoyl-[acyl-carrier protein] → NAD+ + Octanoyl-ACP (n-C8:0ACP)  (cytoplasm)
   Genes: g.613.peg.1207
   MetaNetX MNXR68782

89. 3-oxoacyl-[acyl-carrier-protein] synthase (n-C10:0), EC 2.3.1.41
   H+ + Malonyl-[acyl-carrier protein] + Octanoyl-ACP (n-C8:0ACP) → 3-Oxodecanoyl-[acyl-carrier protein] + acyl carrier protein + CO2  (cytoplasm)
   Genes: g.613.peg.2090 and g.613.peg.2215
   MetaNetX MNXR81380

90. 3-oxoacyl-[acyl-carrier-protein] reductase (n-C10:0), EC 1.1.1.100
   3-Oxodecanoyl-[acyl-carrier protein] + H+ + NADPH ⇌ (R)-3-Hydroxydecanoyl-[acyl-carrier protein] + NADP+  (cytoplasm)
   Genes: g.613.peg.2237
   MetaNetX MNXR68183

91. 8-methyl-trans-non-2-enoyl-ACPNAD+ oxidoreductase (A-specific), EC 1.3.1.9
   8-methyl-trans-non-2-enoyl-ACP + H+ + NADH → 8-methyl-nonanoyl-ACP + NAD+  (cytoplasm)
   Genes: g.613.peg.1207
   MetaNetX MNXR27721

92. 8-methyl-nonanoyl-ACPmalonyl-[acyl-carrier-protein] C-acyltransferase (decarboxylating), EC 2.3.1.41
   8-methyl-nonanoyl-ACP + H+ + Malonyl-[acyl-carrier protein] → 10-methyl-3-oxo-undecanoyl-ACP + acyl carrier protein + CO2  (cytoplasm)
   Genes: g.613.peg.2090 and g.613.peg.2215
   MetaNetX MNXR47571

93. 10-methyl-3-oxo-undecanoyl-ACPNADP+ oxidoreductase, EC 1.1.1.100
   10-methyl-3-oxo-undecanoyl-ACP + H+ + NADPH ⇌ 10-methyl-3-hydroxy-undecanoyl-ACP + NADP+  (cytoplasm)
   Genes: g.613.peg.2237
   MetaNetX MNXR27696

94. fatty-acid--CoA ligase (tetradecanoate)
   ATP + CoA + tetradecanoate (n-C14:0) ⇌ AMP + Diphosphate + Tetradecanoyl-CoA (n-C14:0CoA)  (cytoplasm)
   Genes: g.613.peg.1064 or g.613.peg.2251
   MetaNetX MNXR99145

95. C160 Fatty Acid Activation, EC 6.2.1.3
   ATP + CoA + Hexadecanoate (n-C16:0) → AMP + Palmitoyl-CoA (n-C16:0CoA) + Diphosphate  (cytoplasm)
   Genes: g.613.peg.2251 or g.613.peg.1064

96. Fatty-Acid- Coenzyme A Ligase (Hexadecenoate)
   ATP + CoA + Hexadecenoate (n-C16:1) ⇌ AMP + Hexadecenoyl-CoA (n-C16:1CoA) + Diphosphate  (cytoplasm)
   Genes: g.613.peg.2251 or g.613.peg.1064
   MetaNetX MNXR99156

97. C180 Fatty Acid Activation, EC 6.2.1.3
   ATP + CoA + octadecanoate (n-C18:0) → AMP + Diphosphate + Stearoyl-CoA (n-C18:0CoA)  (cytoplasm)
   Genes: g.613.peg.2251 or g.613.peg.1064

98. C181 Fatty Acid Activation, EC 6.2.1.3
   ATP + CoA + octadecenoate (n-C18:1) → AMP + Octadecenoyl-CoA (n-C18:1CoA) + Diphosphate  (cytoplasm)
   Genes: g.613.peg.2251 or g.613.peg.1064

99. fatty-acid--CoA ligase (ANTEISO15), EC 6.2.1.3
   ATP + CoA + Fatty acid (Anteiso-C15:0) ⇌ fa4coa,Anteiso-C15:0 CoA Anteisopentadecanoyl-CoA + AMP + Diphosphate  (cytoplasm)
   Genes: g.613.peg.2251 or g.613.peg.1064
   MetaNetX MNXR27602

100. fatty-acid--CoA ligase (ANTEISO17), EC 6.2.1.3
   ATP + CoA + Fatty acid (Anteiso-C17:0) ⇌ fa12coa,Anteiso-C17:0 CoA Anteisoheptadecanoyl-CoA + AMP + Diphosphate  (cytoplasm)
   Genes: g.613.peg.1064 or g.613.peg.2251
   MetaNetX MNXR27605

101. fatty-acid--CoA ligase (ISO14), EC 6.2.1.3
   ATP + CoA + Fatty acid (Iso-C14:0) ⇌ AMP + fa1coa,Iso-C14:0 CoA Isotetradecanoyl-CoA + Diphosphate  (cytoplasm)
   Genes: g.613.peg.1064 or g.613.peg.2251
   MetaNetX MNXR27601

102. fatty-acid--CoA ligase (ISO15), EC 6.2.1.3
   ATP + CoA + Fatty acid (Iso-C15:0) ⇌ AMP + fa3coa,Iso-C15:0 CoA Isopentadecanoyl-CoA + Diphosphate  (cytoplasm)
   Genes: g.613.peg.2251 or g.613.peg.1064
   MetaNetX MNXR27603

103. fatty-acid--CoA ligase (ISO16), EC 6.2.1.3
   ATP + CoA + Fatty acid (iso-C16:0) ⇌ AMP + fa6coa,Iso-C16:0 CoA Isohexadecanoyl-CoA + Diphosphate  (cytoplasm)
   Genes: g.613.peg.1064 or g.613.peg.2251
   MetaNetX MNXR27604

104. fatty-acid--CoA ligase (ISO17), EC 6.2.1.3
   ATP + CoA + Fatty acid (Iso-C17:0) ⇌ AMP + fa11coa, Iso-C17:0 CoA Isoheptadecanoyl-CoA + Diphosphate  (cytoplasm)
   Genes: g.613.peg.1064 or g.613.peg.2251
   MetaNetX MNXR27606

105. beta-ketoacyl-ACP synthase, EC 2.3.1.41
   Acetyl-ACP + H+ + Malonyl-[acyl-carrier protein] → acyl carrier protein + Acetoacetyl-ACP + CO2  (cytoplasm)
   Genes: g.613.peg.2215 and g.613.peg.2090
   MetaNetX MNXR83172

106. 3-oxoacyl-[acyl-carrier-protein] reductase (n-C4:0), EC 1.1.1.100
   Acetoacetyl-ACP + H+ + NADPH ⇌ (3R)-3-Hydroxyacyl-[acyl-carrier protein] + NADP+  (cytoplasm)
   Genes: g.613.peg.2237
   MetaNetX MNXR74285

Genes: g.613.peg.2237, g.613.peg.2090, g.613.peg.2215, g.613.peg.1207, g.613.peg.1064, g.613.peg.2251

Subsystem: Fatty acid synthesis